Quorum sensing - Conchiformibius steedae
KEGG pathway cste02024
Organism: Conchiformibius steedae (Prokaryotes > Bacteria > Betaproteobacteria > Conchiformibius)
Genes are placed on KEGG's reference pathway by orthology. The organism may not use every step.
Class: Cellular Processes > Cellular community - prokaryotes

Quorum sensing (QS) is a regulatory system that allows bacteria to share information about cell density and adjust gene expression accordingly. All QS bacteria produce and release chemical signal molecules called autoinducers (AIs) that increase in concentration as a function of cell density. The most commonly studied AIs belong to one of the following three categories: acylated homoserine lactones, also referred to as AI-1, used by Gram-negative bacteria; peptide signals, used by Gram-positive bacteria; and AI-2, used by both Gram-negative and Gram-positive bacteria. QS can be divided into at least 4 steps: production of AIs by the bacterial cell; release of AIs, either actively or passively, into the surrounding environment; recognition of AIs by specific receptors; and leading to changes in gene regulation once they exceed a threshold concentration. The processes controlled by QS include virulence, competence, conjugation, antibiotic production, motility, sporulation, and biofilm formation.

[Interactions and regulation (reference wiring, genes placed by orthology)]
- H3L98_06220 [luxS] is linked to R-THMF (relation type not given).

[Genes]
- H3L98_06220: S-ribosylhomocysteine lyase [K07173; EC 4.4.1.21]
- hfq (H3L98_05650): RNA chaperone Hfq [K03666]
- H3L98_07230: anthranilate synthase component I [K01657; EC 4.1.3.27]
- H3L98_03330: aminodeoxychorismate/anthranilate synthase component II [K01658; EC 4.1.3.27]
- aroG (H3L98_02465): 3-deoxy-7-phosphoheptulonate synthase AroG [K01626; EC 2.5.1.54]
- H3L98_07390: AMP-binding protein [K01897; EC 6.2.1.3]
- H3L98_03020: transcriptional repressor [K09823]
- ribA (H3L98_03425): GTP cyclohydrolase II [K01497; EC 3.5.4.25]
- ribD (H3L98_06210): bifunctional diaminohydroxyphosphoribosylaminopyrimidine deaminase/5-amino-6-(5-phosphoribosylamino)uracil reductase RibD [K11752; EC 3.5.4.26, 1.1.1.193]
- H3L98_04245: efflux transporter outer membrane subunit [K18139]
- H3L98_03550: oligopeptide ABC transporter substrate-binding protein OppA [K15580]
- H3L98_03945: oligopeptide ABC transporter substrate-binding protein OppA [K15580]
- oppB (H3L98_03950): oligopeptide ABC transporter permease OppB [K15581]
- oppC (H3L98_01135): oligopeptide ABC transporter permease OppC [K15582]
- oppD (H3L98_01140): oligopeptide ABC transporter ATP-binding protein OppD [K15583]
- oppF (H3L98_01145): murein tripeptide/oligopeptide ABC transporter ATP binding protein OppF [K10823]
- yidC (H3L98_10770): membrane protein insertase YidC [K03217]
- secE (H3L98_02005): preprotein translocase subunit SecE [K03073]
- secG (H3L98_10025): preprotein translocase subunit SecG [K03075]
- secY (H3L98_01750): preprotein translocase subunit SecY [K03076]
- yajC (H3L98_08945): preprotein translocase subunit YajC [K03210]
- secA (H3L98_02630): preprotein translocase subunit SecA [K03070; EC 7.4.2.8]
- ftsY (H3L98_01690): signal recognition particle-docking protein FtsY [K03110]
- secB (H3L98_00985): protein-export chaperone SecB [K03071]
- ffh (H3L98_03370): signal recognition particle protein [K03106; EC 3.6.5.4]

[Compounds on the reference map, across all species]
Oxygen; Orthophosphate; Sulfate; Succinate semialdehyde; 4-Aminobutanoate; L-Noradrenaline; L-Adrenaline; L-Fucose; N-Butyryl-L-homoserine lactone; N-(3-Oxooctanoyl)homoserine lactone; N-Heptanoylhomoserine lactone; N-(3-Hydroxy-7-cis-tetradecenoyl)homoserine lactone; 2-Heptyl-3-hydroxy-quinolone; AI-2; 3',5'-Cyclic diGMP; CAI-1; N-Acyl-L-homoserine lactone; cis-11-Methyl-2-dodecenoic acid; 2-Heptyl-4(1H)-quinolone; N-(4-Coumaroyl)-L-homoserine lactone; (4S)-4-Hydroxy-5-phosphooxypentane-2,3-dione; N-(3-Hydroxybutanoyl)-L-homoserine lactone; N-Hexanoyl-L-homoserine lactone; N-(3-Oxohexanoyl)-L-homoserine lactone; N-Octanoyl-L-homoserine lactone; N-3-Hydroxyoctanoyl-L-homoserine lactone; N-3-Oxo-dodecanoyl-L-homoserine lactone; cis-2-Dodecenoic acid; AIP-1; CSP; CSP; Blp; SHP2; SHP3; cCF10; iCF10; cAD1; iAD1; ComX pheromone; PhrA pentapeptide; PhrC pentapeptide; PhrE pentapeptide; PhrF pentapeptide; PhrG pentapeptide; PhrH pentapeptide; PhrK pentapeptide; NprX peptide; PapR peptide; AIP-2; AIP-3; AIP-4; AgrD peptide; AgrD1 peptide; GBAP; R-THMF

[Related pathways]
- Flagellar assembly
